# RNA processing > RNA surveillance > mRNA deadenylation-dependent decay > mRNA deadenylation > poly(A)-specific ribonuclease (PARN)

Organism: Quercus lobata
Source: MapMan bin assignment (PLAZA 5.0)

Genes assigned to this bin (2):
- LOC115954450 (poly(A)-specific ribonuclease PARN-like)
- LOC115957573 (poly(A)-specific ribonuclease PARN-like)

Identifier: 16.4.2.1.1
Parent bin: RNA processing > RNA surveillance > mRNA deadenylation-dependent decay > mRNA deadenylation
